Organism: Setaria italica
Source: MapMan bin assignment (PLAZA 5.0)

Genes assigned to this bin (7):
Seita.2G433400, Seita.4G186000, Seita.7G233300, Seita.7G301800, Seita.8G013100, Seita.9G274600, Seita.9G413100

MapMan bin: Vesicle trafficking > post-Golgi trafficking > vacuolar protein sorting > lytic vacuole sorting receptor (VSR)
Identifier: 22.3.3.1
Parent bin: Vesicle trafficking > post-Golgi trafficking > vacuolar protein sorting
